MapMan bin: Protein modification > phosphorylation > TKL protein kinase superfamily > protein kinase (LRR-IX)
Species: Zea mays
Database: MapMan bin assignment (MapMan store resource 537)
Identifier: 18.4.1.9
Parent bin: Protein modification > phosphorylation > TKL protein kinase superfamily

Genes assigned to this bin (5):
LOC100192365, LOC103625941, LOC103643907, LOC103647995, LOC103652907
